DNA replication in Sitophilus oryzae

Class: Genetic information processing. Proteins placed by automatic annotation (unreviewed entries).

Member: ribonucleoside-diphosphate reductase (EC 1.17.4.1). Genes: LOC115874542 (A0A6J2X388), LOC115874541 (A0A6J2X3K0)
  a 2'-deoxyribonucleoside 5'-diphosphate + [thioredoxin]-disulfide + H2O = a ribonucleoside 5'-diphosphate + [thioredoxin]-dithiol [RHEA:23252]
